Pathway: ATP-dependent chromatin remodeling - Pantherophis guttatus (corn snake)
KEGG pathway pgut03082
Organism: Pantherophis guttatus (corn snake) (Eukaryotes > Animals > Reptiles > Squamata)
Projected from a reference pathway through KEGG orthologs, so not all of it need apply to this organism.
Class: Genetic Information Processing > Chromosome

Genes:
- POLE3 (117676661): DNA polymerase epsilon subunit 3 [K02326; EC 2.7.7.7]
- RUVBL1 (117673852): ruvB-like 1 [K04499; EC 5.6.2.4]
- UCHL5 (117661084): ubiquitin carboxyl-terminal hydrolase isozyme L5 isoform X1 [K05610; EC 3.4.19.12]
- ACTG1 (117662974): actin, cytoplasmic 2 [K05692]
- ACTB (117676791): actin, cytoplasmic 1 [K05692]
- HDAC2 (117660873): histone deacetylase 2 [K06067; EC 3.5.1.98]
- HDAC1 (117663290): histone deacetylase 1 isoform X2 [K06067; EC 3.5.1.98]
- YY1 (117665981): transcriptional repressor protein YY1 isoform X1 [K09201]
- RBBP4 (117663241): histone-binding protein RBBP4 [K10752]
- MACROH2A1 (117655875): core histone macro-H2A.1 isoform X1 [K11251]
- 117658445: histone H2A-IV-like [K11251]
- 117666570: histone H2A type 2-C-like [K11251]
- 117666574: histone H2A type 2-C [K11251]
- 117666575: histone H2A type 2-C-like [K11251]
- 117668020: histone H2A-like [K11251]
- 117668313: histone H2A-beta, sperm-like [K11251]
- H2AX (117670217): histone H2A-beta, sperm [K11251]
- 117673716: histone H2A, sperm-like [K11251]
- 117673842: histone H2A type 2-B-like [K11251]
- 117676055: histone H2A.V [K11251]
- MACROH2A2 (117677984): core histone macro-H2A.2 [K11251]
- 117679679: histone H2A type 2-C-like [K11251]
- H2AZ1 (117679883): histone H2A.Z [K11251]
- 132709306: histone H2A type 2-C-like [K11251]
- 132709310: histone H2A type 2-C-like [K11251]
- 132709740: histone H2A type 2-C-like [K11251]
- KAT5 (117669744): histone acetyltransferase KAT5 isoform X1 [K11304; EC 2.3.1.48]
- ING3 (117673604): inhibitor of growth protein 3 [K11319]
- EP400 (117676403): E1A-binding protein p400 [K11320; EC 5.6.2.-]
- BRD8 (117679617): bromodomain-containing protein 8 [K11321]
- 117679636: bromodomain-containing protein 8 [K11321]
- EPC1 (117655281): enhancer of polycomb-like protein [K11322]
- EPC2 (117669999): enhancer of polycomb-like protein [K11322]
- DMAP1 (117664115): DNA methyltransferase 1-associated protein 1 [K11324]
- RUVBL2 (117664438): ruvB-like 2 [K11338; EC 5.6.2.3]
- MORF4L1 (117676246): mortality factor 4-like protein 1 [K11339]
- ACTL6A (117678163): actin-like protein 6A isoform X1 [K11340]
- YEATS4 (117655857): YEATS domain-containing protein 4 [K11341]
- MEAF6 (117663225): chromatin modification-related protein EAF6 [K11344]
- MBD2 (117654719): methyl-CpG-binding domain protein 2 [K11590]
- MBD3 (117677490): methyl-CpG-binding domain protein 3 [K11591]
- CHD3 (117671254): chromodomain-helicase-DNA-binding protein 3 [K11642; EC 5.6.2.-]
- CHD4 (117661796): chromodomain-helicase-DNA-binding protein 4 [K11643; EC 5.6.2.-]
- SMARCA2 (117661479): probable global transcription activator SNF2L2 isoform X1 [K11647; EC 5.6.2.-]
- SMARCA4 (117675619): transcription activator BRG1 isoform X1 [K11647; EC 5.6.2.-]
- SMARCB1 (117677968): SWI\/SNF-related matrix-associated actin-dependent regulator of chromatin subfamily B member 1 [K11648]
- SMARCC2 (117662757): SWI\/SNF complex subunit SMARCC2 isoform X1 [K11649]
- SMARCC1 (117673257): SWI\/SNF complex subunit SMARCC1 isoform X1 [K11649]
- SMARCD1 (117662793): SWI\/SNF-related matrix-associated actin-dependent regulator of chromatin subfamily D member 1 isoform X1 [K11650]
- SMARCD2 (117664609): SWI\/SNF-related matrix-associated actin-dependent regulator of chromatin subfamily D member 2 isoform X1 [K11650]
- SMARCD3 (117669207): SWI\/SNF-related matrix-associated actin-dependent regulator of chromatin subfamily D member 3 isoform X1 [K11650]
- SMARCE1 (117664638): SWI\/SNF-related matrix-associated actin-dependent regulator of chromatin subfamily E member 1 isoform X1 [K11651]
- ACTL6B (117676812): actin-like protein 6B [K11652]
- ARID1A (117663409): AT-rich interactive domain-containing protein 1A isoform X1 [K11653]
- ARID1B (117672108): AT-rich interactive domain-containing protein 1B isoform X1 [K11653]
- SMARCA5 (117654645): SWI\/SNF-related matrix-associated actin-dependent regulator of chromatin subfamily A member 5 isoform X3 [K11654; EC 5.6.2.-]
- BAZ1A (117665777): bromodomain adjacent to zinc finger domain protein 1A [K11655]
- 132711474: bromodomain adjacent to zinc finger domain protein 1A [K11655]
- CHRAC1 (117676520): chromatin accessibility complex protein 1 [K11656]
- RSF1 (117660218): remodeling and spacing factor 1 [K11657]
- BAZ1B (117667585): bromodomain adjacent to zinc finger domain protein 1B [K11658]
- MTA3 (117671647): metastasis-associated protein MTA3 isoform X1 [K11660]
- SRCAP (117666807): helicase SRCAP/SWR1 [K11661; EC 5.6.2.-]
- ACTR6 (117655893): actin-related protein 6 isoform X1 [K11662]
- ZNHIT1 (117679686): zinc finger HIT domain-containing protein 1 [K11663]
- INO80 (117665670): chromatin-remodeling ATPase INO80 [K11665; EC 5.6.2.-]
- INO80B (117670709): INO80 complex subunit B [K11666]
- INO80C (117664903): INO80 complex subunit C [K11667]
- INO80D (117673834): INO80 complex subunit D [K11668]
- INO80E (117666778): INO80 complex subunit E [K11669]
- TFPT (117666694): TCF3 fusion partner [K11670]
- NFRKB (117668215): nuclear factor related to kappa-B-binding protein [K11671]
- ACTR5 (117663643): actin-related protein 5 [K11672]
- ACTR8 (117677094): actin-related protein 8 [K11673]
- MCRS1 (117662857): microspherule protein 1 [K11674]
- BRD7 (117670936): bromodomain-containing protein 7 [K11723]
- SMARCA1 (117675946): SWI/SNF-related matrix-associated actin-dependent regulator of chromatin subfamily A member 1 [K11727; EC 5.6.2.-]
- BPTF (117662910): nucleosome-remodeling factor subunit BPTF [K11728]
- PBRM1 (117678208): protein polybromo-1 isoform X1 [K11757]
- 117655527: AT-rich interactive domain-containing protein 2 isoform X1 [K11765]
- ARID2 (132712611): AT-rich interactive domain-containing protein 2-like isoform X1 [K11765]
- DPF2 (117669749): zinc finger protein ubi-d4 isoform X1 [K13196]
- BAZ2A (117662777): bromodomain adjacent to zinc finger domain protein 2A isoform X1 [K15224]
- SS18 (117672722): protein SSXT [K15623]
- SS18L1 (117674910): protein SSXT [K15623]
- BRD9 (117664919): bromodomain-containing protein 9 [K22184]
- PHF10 (117672038): BRG1-associated factor 45A [K22197]
- DPF3 (117665609): zinc finger protein neuro-d4/cer-d4 [K22198]
- DPF1 (117677833): zinc finger protein neuro-d4/cer-d4 [K22198]
- GATAD2B (117656707): transcriptional repressor p66-beta isoform X1 [K23194]
- GATAD2A (117680059): transcriptional repressor p66-alpha isoform X1 [K23194]
- PHF6 (117679589): PHD finger protein 6 isoform X1 [K23310]
- BACC1 (117673417): chromatin complexes subunit BAP18 [K23406]
- BCL7C (117666841): B-cell CLL/lymphoma 7 protein [K25605]
- BCL7B (117667784): B-cell CLL/lymphoma 7 protein [K25605]
- BCL7A (117672225): B-cell CLL/lymphoma 7 protein [K25605]
- BICRA (117677703): BRD4-interacting chromatin-remodeling complex-associated protein [K25612]
- BICRAL (117671657): BRD4-interacting chromatin-remodeling complex-associated protein-like [K25613]
- CECR2 (117655873): cat eye syndrome critical region protein 2 [K25830]
- BAZ2B (117670529): bromodomain adjacent to zinc finger domain protein 2B [K26167]
- CDK2AP1 (117658943): cyclin-dependent kinase 2-associated protein 1 [K26454]
